5-phospho-alpha-D-ribose 1-diphosphate biosynthesis in Faucicola atlantae

Class: Metabolic intermediate biosynthesis. Proteins placed by automatic annotation (unreviewed entries).

Sub-pathway: 5-phospho-alpha-D-ribose 1-diphosphate from D-ribose 5-phosphate (route I)
Step 1 of 1: ribose-phosphate diphosphokinase (EC 2.7.6.1). Genes: prs (A9306_02480, A0A1B8Q9I6)
  D-ribose 5-phosphate + ATP = 5-phospho-alpha-D-ribose 1-diphosphate + AMP + H(+) [RHEA:15609]
